Streptomycin biosynthesis - Porifericola rhodea
KEGG pathway prho00521
Organism: Porifericola rhodea (Prokaryotes > Bacteria > Bacteroidota > Porifericola)
Projected from a reference pathway through KEGG orthologs, so not all of it need apply to this organism.
Class: Metabolism > Biosynthesis of other secondary metabolites

Streptomycin is an aminocyclitol-aminoglycoside antibiotic produced by Streptomyces griseus. Streptomycin consists of aminocyclitol (streptidine), 6-deoxyhexose (streptose), and N-methyl-L-glucosamine moieties, which are formed by independent biosynthetic pathways. All of the moieties are derived from D-glucose. The streptidine moiety is synthesized via myo-inositol, which is then oxidized at C-1 and transaminated to give scyllo-inosamine. After phosphorylation, the compound is transamidinated by arginine. The same procedure is repeated at the C-3 position. The streptose moiety is made from D-glucose via a dTDP-glucose pathway. The exact biosynthetic route for the N-methyl-L-glucosamine moiety is unknown, though the biosynthetic gene cluster have been proposed.

dTDP-L-Rha biosynthesis, Glc-1P => dTDP-L-Rha (module M00793, complete in this genome):
(1) D-Glucose 1-phosphate => dTDP-glucose. dTTP + D-Glucose 1-phosphate <=> Diphosphate + dTDP-glucose (R02328, EC 2.7.7.24). Catalysed by glucose-1-phosphate thymidylyltransferase: rfbA (PZB74_05900).
(2) dTDP-glucose => dTDP-4-oxo-6-deoxy-D-glucose. dTDP-glucose <=> dTDP-4-oxo-6-deoxy-D-glucose + H2O (R06513, EC 4.2.1.46). Catalysed by dTDP-glucose 4,6-dehydratase: rfbB (PZB74_05065), PZB74_08390.
(3) dTDP-4-oxo-6-deoxy-D-glucose <=> dTDP-4-dehydro-beta-L-rhamnose (R06514, EC 5.1.3.13). Catalysed by dTDP-4-dehydrorhamnose 3,5-epimerase: rfbC (PZB74_00395), rfbC (PZB74_11825).
(4) dTDP-4-dehydro-beta-L-rhamnose => dTDP-L-rhamnose. dTDP-L-rhamnose + NADP+ <=> dTDP-4-dehydro-beta-L-rhamnose + NADPH + H+ (R02777, EC 1.1.1.133). Catalysed by dTDP-4-dehydrorhamnose reductase: rfbD (PZB74_15105).

Further reactions:
D-Glucose 1-phosphate <=> D-Glucose 6-phosphate (R08639, EC 5.4.2.2). Catalysed by phosphoglucomutase: PZB74_10270.
1D-myo-Inositol 3-phosphate => myo-Inositol. 1D-myo-Inositol 3-phosphate + H2O <=> myo-Inositol + Orthophosphate (R01187, EC 3.1.3.25). Catalysed by myo-inositol-1(or 4)-monophosphatase: PZB74_06440.
myo-Inositol => 2,4,6/3,5-Pentahydroxycyclohexanone. myo-Inositol + NAD+ <=> 2,4,6/3,5-Pentahydroxycyclohexanone + NADH + H+ (R01183, EC 1.1.1.18). Catalysed by myo-inositol 2-dehydrogenase / D-chiro-inositol 1-dehydrogenase: PZB74_16320.
D-Glucose => D-Glucose 6-phosphate. ATP + D-Glucose <=> ADP + D-Glucose 6-phosphate (R00299, EC 2.7.1.2). Catalysed by glucokinase: PZB74_05540.

Compounds on the reference map, across all species:
D-Glucose; D-Glucose 6-phosphate; D-Glucose 1-phosphate; myo-Inositol; Streptomycin; dTDP-4-dehydro-beta-L-rhamnose; 2,4,6/3,5-Pentahydroxycyclohexanone; dTDP-glucose; Streptidine 6-phosphate; Streptomycin 6-phosphate; 1-Amino-1-deoxy-scyllo-inositol; Dihydrostreptomycin 6-phosphate; 1-Amino-1-deoxy-scyllo-inositol 4-phosphate; 1-Guanidino-1-deoxy-scyllo-inositol 4-phosphate; 1D-1-Guanidino-3-amino-1,3-dideoxy-scyllo-inositol; dTDP-L-rhamnose; dTDP-L-dihydrostreptose; 1D-myo-Inositol 3-phosphate; 1-Guanidino-1-deoxy-scyllo-inositol; 1D-1-Guanidino-1-deoxy-3-dehydro-scyllo-inositol; O-(1->4)-alpha-L-Dihydrostreptosyl-streptidine 6-phosphate; NDP-N-methyl-L-glucosamine; N1-Amidinostreptamine 6-phosphate; dTDP-4-oxo-6-deoxy-D-glucose

Modules complete in this genome:
dTDP-L-Rha biosynthesis, Glc-1P => dTDP-L-Rha (M00793)

Related pathways:
Polyketide sugar unit biosynthesis
